Organism: Jiangella ureilytica. Proteins placed by automatic annotation (unreviewed entries).

Member: beta-ketoacyl-[acyl-carrier-protein] synthase III (EC 2.3.1.180). Genes: fabH (E1212_22920, A0A4R4REU9), fabH (E1212_03885, A0A4R4RUZ0)
  malonyl-[ACP] + acetyl-CoA + H(+) = 3-oxobutanoyl-[ACP] + CO2 + CoA [RHEA:12080]
Member: beta-ketoacyl-[acyl-carrier-protein] synthase I (EC 2.3.1.41); beta-ketoacyl-[acyl-carrier-protein] synthase II (EC 2.3.1.179). Genes: fabF (E1212_03895, A0A4R4RYY5)
  a fatty acyl-[ACP] + malonyl-[ACP] + H(+) = a 3-oxoacyl-[ACP] + holo-[ACP] + CO2 [RHEA:22836]
  (9Z)-hexadecenoyl-[ACP] + malonyl-[ACP] + H(+) = 3-oxo-(11Z)-octadecenoyl-[ACP] + holo-[ACP] + CO2 [RHEA:55040]
Other members. Genes: acpP (E1212_03890, A0A4R4RYB0)

Pathway: fatty acid biosynthesis (lipid metabolism) in Jiangella ureilytica.
